# Cellular respiration > oxidative phosphorylation > cytochrome c reductase complex > component QCR9

Organism: Oryza alta
Source: MapMan bin assignment (PLAZA 5.0)

Genes assigned to this bin (1):
- GWHGAZTO083627

Identifier: 2.4.3.8
Parent bin: Cellular respiration > oxidative phosphorylation > cytochrome c reductase complex
